Organism: Brassica napus
Source: MapMan bin assignment (PLAZA 5.0)

Genes assigned to this bin (4):
A07p22040, A09p47210, C06p22020, C08p29470

MapMan bin: Protein biosynthesis > organelle machinery > plastidial ribosome > large ribosomal subunit proteome > component psRPL17
Identifier: 17.7.2.1.15
Parent bin: Protein biosynthesis > organelle machinery > plastidial ribosome > large ribosomal subunit proteome
